Organism: Coprinellus micaceus. Proteins placed by automatic annotation (unreviewed entries).

Sub-pathway: UDP-alpha-D-xylose from UDP-alpha-D-glucuronate
Step 1 of 1: UDP-glucuronate decarboxylase (EC 4.1.1.35). Genes: FA13DRAFT_1728366 (A0A4Y7TMX8)
  UDP-alpha-D-glucuronate + H(+) = UDP-alpha-D-xylose + CO2 [RHEA:23916]

Pathway: UDP-alpha-D-xylose biosynthesis (nucleotide-sugar biosynthesis) in Coprinellus micaceus.
